One subsystem of EMBL GEMs Actinokineospora terrae DSM 44260, a genome-scale metabolic model of Actinokineospora terrae DSM 44260: 3 reactions and 7 genes.
The model file names no subsystems; reactions are grouped by the subsystem or pathway that their identifiers have in BiGG, VMH, KEGG or MetaCyc, so a group may be only a fragment of its pathway.

- Crotonoyl-CoA + H+ + NADH => Butanoyl-CoA + NAD+ in the cytosol. Acyl-CoA dehydrogenase (butanoyl-CoA) (EC 1.3.99.2), encoded by WP_092775999.1 or WP_092778080.1 or WP_092779587.1.
- H+ + Trans-Hex-2-enoyl-CoA + NADH => Hexanoyl-CoA (n-C6:0CoA) + NAD+ in the cytosol. Acyl-CoA dehydrogenase (hexanoyl-CoA) (EC 1.3.1.44), encoded by WP_092778080.1 or WP_092779587.1.
- ATP + CoA + Tetradecanoate (n-C14:0) => AMP + Diphosphate + Tetradecanoyl-CoA (n-C14:0CoA) in the cytosol. Fatty acid  CoA ligase  tetradecanoate, encoded by WP_092777404.1 or WP_092777765.1 or WP_092779533.1 or WP_092787297.1.

Subsystem: Fatty Acid Degradation